Guanine degradation in Maritimibacter alkaliphilus HTCC2654

Class: Purine metabolism. Proteins placed by automatic annotation (unreviewed entries).

Sub-pathway: xanthine from guanine
Step 1 of 1: guanine deaminase (EC 3.5.4.3). Genes: RB2654_18528 (A3V9L6)
  guanine + H2O + H(+) = xanthine + NH4(+) [RHEA:14665]
